# BZO2H3 targets

Organism: Arabidopsis thaliana
Source: PlantRegMap

Targets with a motif in open or footprinted chromatin (969):
TRFL3, PUM5, RMA2, DAR7, SR34b, AT1G07820, APK2B, PTAC16, AT5G48710, CYSD1, AT2G43180, AT1G03070, AT5G65300, AT1G32910, AT5G53310, AT1G62780, AT5G24810, AT3G53670, AT4G12790, XBAT33, AT3G23700, HY2, SUVH9, ABCI20, AT5G15500,
ANT1, AT1G80550, CCD1, RING1A, PGP1, GBF2, NDB2, AT1G75170, AT1G03290, CALS1, AT3G25160, AT4G24100, HIT3, PUB9, SULTR1;2, AT3G15550, RPS15AD, AT1G12150, AT5G13770, AT4G02360, AT1G26270, AT2G34330, MIR172b, AT5G23330, OTLD1,
AT4G12130, AT2G21830, LrgB, AGY1, AT3G01850, EXL2, CRF3, AT5G49120, AT3G51730, AT3G06895, PDIL2-2, AT5G52950, AT3G18860, ATOEP16-2, AT2G36030, AT1G54740, iPGAM2, EBF1, AT1G10090, VPS54, AT3G58700, AT2G41190, AT5G64910, PABN1, COR27,
BBX27, AT3G61260, AT1G74448, ACX2, AT4G25620, STY8, AT1G19680, AT2G42955, AT2G36885, AT4G21926, ACO2, AT2G01422, APG8H, PP2-A15, AT5G08340, UNE18, HOG1, AT5G40860, RAB1A, NTL9, AT3G05430, SCE1, SAPX, SK21, PDCB5,
G3Pp4, CRR3, LCV2, NIT1, AT1G12160, AT4G26630, AT5G18850, AT2G31810, CLE40, AT4G29905, ZFWD1, OLEO1, AT4G23490, AT5G41110, MIR773a, AT3G53040, AT2G43140, ATSDI1, AT4G00990, AT1G80555, AT1G44080, ATPC1, PUM23, TRFL6, UKL3,
AT4G29960, DREB2C, RIBA2, AT3G45830, AT3G55240, AT5G19930, AT3G07195, ISA3, AT2G22241, AT3G48820, AtRZ-1c, AT1G18773, EXPA2, AT2G33845, AT4G16155, AT3G03680, AT4G02425, AT3G20640, AT3G04860, AT5G19060, SMO1-2, AT3G44950, AT3G27210, RAB1C, CLA1,
JAZ8, AT1G73170, CPSRP54, AT5G55580, AT5G61345, AT1G52618, SCO1, RBCS2B, AT3G14595, KINESIN-12B, DAL1, AT5G55180, BEE1, AT1G48330, AT1G69570, UVR3, AT1G77810, MAX2, PRXCA, MIPS2, AT5G52820, AT2G21860, TOC132, AT2G30000, AT3G50845,
AT1G28540, AT4G02940, PSI-P, TOM3, ATXRCC1, AT1G28530, AT5G66580, CNI1, CSP3, TROL, AT1G67880, AT5G42053, HHP3, AT4G25660, TBL45, AT2G47710, HON5, AT5G58800, AT1G52590, CNX1, ABCF2, AT3G50860, AT5G01300, AT2G34450, PIL2,
CPA, PSAH2, NHO1, AT5G46390, AT2G36571, AT4G08330, DSI-1VOC, AT1G10280, SOS5, AT5G42950, AT4G14622, AT3G56320, PSBP-2, AT4G29610, CGLD27, PGRL1B, AT3G28430, YUC8, AT5G55660, AT1G52342, AT1G04500, AT4G10730, AT3G16990, AT3G51000, ETFQO,
AT3G24640, AT3G61420, TIM17-1, FBS1, AT5G51010, AT4G14900, GUN4, CPI1, AT5G16550, AT4G11845, AT3G58110, AT2G37750, AT2G39170, COR413IM1, CDPK6, PLAT1, AT3G13670, PAKRP1, AT3G60690, ETP1, AT1G19110, ACD1-LIKE, AT5G45840, AT4G13970, AT1G19660,
AT3G56330, Tic22-III, AT5G07090, ETG1, AT4G03100, PAO2, AT4G03420, ROPGEF6, AT5G10980, SWI1, AT5G58575, RFI2, AT1G75200, MCM8, AT2G33180, ST2A, AT1G18320, PTF1, AT5G02860, AT5G02570, AT3G15536, SPD1, AGT3, AT3G56360, AT2G47720,
AT5G53490, AT1G27330, PETE1, AT1G30300, AT1G75740, AT2G18090, AT1G23710, ASP4, AT3G57470, MIR168a, AT1G11880, ABCI21, MIPS1, UBC32, AT1G14490, AT1G07030, CDF2, AT2G40130, HON4, AT2G28720, GTL1, AT5G51260, MGH3, AT2G20780, PHT4;2,
AT1G77220, AT3G07180, ADNT1, SAH7, AT3G61930, AT5G18180, AT4G19140, AT3G13310, AT3G29305, AT3G53380, HTB11, AT5G27920, AT1G03270, BBX21, HVA22D, AT1G42480, AT4G31330, HCF109, AT3G23080, AT1G23830, VIP3, AT3G16120, AT4G09750, AT2G45010, AT1G18460,
GSTF8, RS31a, CPL3, RIBA3, PnsB5, AT1G75210, AT4G22240, ERO1, AT5G52815, AT1G21670, AT1G19210, AT4G39050, SHL1, TIN1, PEN3, AT5G53440, AT5G54760, HMGB6, FRO3, AT3G54500, AT5G61950, AT1G03050, PnsL2, AT1G78895, OTP81,
AT3G53650, AT4G38950, AT5G51840, AT3G26935, UCP3, AT5G58620, AT5G48675, AT2G45910, AT1G11230, AT5G61190, AT1G63290, EPR1, NRT1.7, ABCF1, AT5G66050, AT1G05785, AT5G37350, AT4G19480, AT3G22968, EIN3, AT1G44000, AT5G24820, AT2G20670, SAR1B, CRY3,
AT1G80640, AT4G01810, FIP2, AT1G12423, AT3G03180, AT4G27350, BTS, AT1G56220, AT1G10350, UGT85A2, AT2G34460, CAT8, NAD-ME2, MC4, AT2G45720, KICP-02, TCP9, AT3G15090, AT2G28940, AT3G56270, AT4G39630, AT4G35985, AT2G25430, AT3G09670, ALY1,
AT1G50732, PLDGAMMA2, AT3G26561, cPT4, AT2G46290, UNE5, AT5G38050, TIM10, BAK1, AT1G65200, AT1G02670, AT1G22750, THI1, AT1G20890, AT4G10955, AT3G57060, AT4G24110, AT2G19790, AQI, AT1G20225, TFIIS, AT5G01881, AT1G13640, RHL2, AT3G11415,
CHY1, POP4, p24beta2, RPN12b, PIMT2, ROC7, AT5G18320, AT1G21770, AT1G14640, AT3G15860, ADK, AT5G52430, AT3G22440, NAC089, ALAAT2, SDH2-2, MAPKKK18, SEC22, FBH3, AT5G64320, NOL, AT3G09550, DUF6, AT3G12210, ORA47,
AT3G22090, AT2G40400, DRT112, AT2G46535, PRR9, ALPHA-VPE, FMO, bZIP52, AT3G57460, AT1G18310, AT5G67490, AAH, MSL2, AT5G17233, AT4G32285, ABCC13, NF-YA1, RVE1, AT1G20230, AT4G11800, AT2G44360, LCAT3, AT1G34420, STIPL1, AT2G39950,
BUB3.1, CBF1, AT1G31450, AT1G78560, AT5G47180, AT1G53400, AT1G77290, AT5G05965, ASIL2, TRX-M4, RAP2.9, iqd21, EMP1, AT4G16650, CSD1, AT3G05130, AT5G19940, AT3G20170, AT5G58720, AT2G29654, LBD4, AT5G02220, GGT1, MRH1, AT4G34540,
RABA1c, PSB28, SRG3, GUT1, AT3G53668, AT5G47550, PRR7, WIP2, AT1G18940, AT5G45660, CRT1a, LHCA4, AT2G43240, AT3G50690, AT4G09630, ATG2, AT5G17795, AT1G30550, UGT84A2, THIC, AT1G26790, MAPKKK17, TBP1, TPPH, AT3G05260,
IWS1, AT4G20700, AT4G17560, HMGA, ERD2, ABCI19, AT5G50460, AT1G47980, AT1G32710, AT2G47790, EMB2795, AT4G37480, PSAE-2, AT2G39280, AT5G52990, GRP2B, CFIM-25, AT2G46300, CAM3, IRX9-L, AT5G04000, AT1G04420, AT4G23910, AT1G31950, AT2G42750,
AT3G24190, PGR5-LIKE A, AT3G08790, BCDH BETA1, AT3G20340, GRF1, ATAF1, GSTL3, AT4G09012, AAE14, INVH, ORP1C, FKF1, PEX12, AT1G75490, COR413-PM1, AT1G74730, AT2G01900, AT5G03905, ALDH6B2, ORG1, AT4G31340, RTFL15, PUM18, AT1G79300,
LTI65, U49.1, SUC5, PUP11, AT5G55040, AT3G59350, AT1G34220, AT4G36600, AT1G23070, AT2G04039, AT5G24880, AT4G19130, AT3G30460, AT2G47780, AT4G37380, AT3G03320, AT5G37340, AT3G05425, SKIP6, AT1G52600, AT5G65440, PNC2, PMR5, EBS1, AT2G41710,
DMC1, RPL27, AT5G02090, AT2G37660, AT5G60630, AT5G41060, AT5G19100, AT2G45820, AT5G65120, RTFL19, PHS1, TIM9, AT5G18710, AT1G50110, AT3G09690, AT5G66780, AT4G21310, AT5G02811, TPPE, AT2G18240, PSAE-1, NTMC2T4, AT1G11970, HGO, AT1G28000,
AT2G20250, AT4G02005, AT2G41312, AT5G51130, ARF19, STE1, AT5G11420, FBS4, PSBQ-2, NPQ4, AT2G43390, AT3G56140, VHA-A, AT4G32330, AT3G12390, AT1G05805, ENODL7, AT3G22970, AT3G03550, ABCG25, AT5G67140, AT4G02880, AT1G29060, CALS5, AT5G02280,
AT1G75730, AT3G51470, AT5G63180, ECA4, AT5G02160, AT4G33980, AT3G07185, AT3G53470, AT3G12502, AT5G59740, AT5G39570, ATH13, AT3G53640, PI4K GAMMA 7, GCN2, BEH4, AT3G16700, SRF2, RBCS3B, AT4G16660, AT5G45745, AT2G26511, AT1G27000, AT1G52220, EDA8,
HSFA3, REV3, LEA4-5, ERF1-2, DDB2, TOC1, AT4G13010, ATLP-1, AT1G78020, PORB, AGO1, AT4G31010, AT2G21820, AT5G15510, AT3G26560, VAB1, ABIL1, AT5G23890, FLC, AT2G40480, AT3G15548, AT2G24020, PMSR4, AT1G02700, AT2G29628,
XLG1, AT2G38025, SPHK1, XTH6, ckl4, WAKL4, PIN4, AT5G18450, ARP5, AT2G15695, AT4G29400, VPS41, AT2G38465, SMO1-1, SAE2, AT1G53025, AT4G14805, AT5G14500, AT4G14620, DIN4, AT5G23280, HMGB3, ftsh9, CRS1, AT2G31010,
AT3G11560, LTO1, AT5G19390, CDT1B, AT4G35850, FAR1, CYCB2;3, AT1G01830, AT1G26665, AT4G28290, AT5G46295, SYP111, RAD4, MCCA, AT3G61826, AT1G16650, AT5G39520, ARL, ACR6, AT2G24130, HTB2, AT1G15290, SETH6, AT3G03790, PHYD,
HEME2, AT5G44283, SPHK2, AT3G12385, AT5G01420, AT5G42050, JAZ4, AT5G04460, AT1G74450, NTL8, SVR3, FHL, AT2G23790, AT1G24530, AT5G66480, MIR159a, AT3G55640, MAPKKK16, VDAC2, AT1G11480, AT5G26600, AT1G67310, KIN10, AT1G25240, PHYB,
NF-YA9, AT1G69252, AT3G57062, BIP1, AT5G20736, BOA, ALDH2C4, AT4G37710, AT1G73120, AT2G36200, HSA32, AT3G60286, SDG14, OCT5, RPC14, AT4G08230, AT3G20690, IMK2, AT5G40645, AT2G40770, EPC1, IKU1, CDF3, AT2G31800, AT1G06620,
AT3G53830, GDPD2, AT5G42510, RMA1, AT5G57100, PRR3, U3D, AT2G24550, HPR, AT5G50230, AT2G21720, PSAN, AT3G08780, AT5G52980, AT1G14345, AT4G33467, AT2G35880, AT3G07460, PSY1, AFP2, AT1G74929, OEP16-1, RAV1, AT2G21960, PDIL1-1,
AT5G27760, AT5G50970, AT5G63085, COR314-TM2, AT4G14500, SK13, GBF3, EB1B, MSRB1, AT1G30290, AT5G43400, BAM1, AT2G28780, AT1G67792, ABCB28, AT5G06220, LETM1, AT3G50790, HTB9, CPUORF47, AT3G07480, AT2G41790, FD1, BIP2, AT1G47970,
AT1G19490, AT1G69800, PE11, AT3G53390, AT1G69890, AT1G07660, EXL4, RKP, AT5G25240, DGR2, AT5G11700, ABA1, AT3G49650, AT1G11960, AT1G01490, AT4G01865, CYP704B1, AT1G71210, AT4G36820, AT1G07830, AT3G25400, TLP18.3, AT3G14700, AT3G56350, HSFA1E,
AT1G67785, AT2G28270, GolS3, AT1G80850, PME44, AT2G32315, AT1G02990, ATG8E, AT5G64780, AT1G09520, AT2G32320, AT1G22460, CIB1, AT5G01260, AT5G43540, APR2, AT3G01570, AT3G08890, AT5G52960, ADR1-L1, AT2G37470, LHCB2.3, BETA-OHASE 2, FUS9, AT1G50450,
AT3G44160, AT4G16500, AT1G64050, ACYB-2, PIL6, AT1G23440, ATATH8, Fes1C, AT2G43480, UGE5, CESA1, BBX29, ENDO5, CAC3, AT4G17540, AT4G20690, DIN11, AT3G26750, SCL8, XERO1, NUFIP, AT5G28160, AT1G62181, AT2G37240, AT3G48830,
HCF244, NAC032, PRF4, AT3G50910, AT1G52615, AT5G18700, MC7, AT5G63080, AT5G52420, MGP2, AT1G73920, UBC10, AT2G04690, PLAT2, AT1G70950, AT1G02020, AT3G17580, SHOC1, AT3G14067, AT1G54095, AT1G03520, AT5G47400, LPAT5, AT1G02660, AT2G43018,
c-NAD-MDH1, AT3G13882, AT3G52110, SR34, AT4G29390, AT3G07470, ADH1, FHY1, AT1G78990, PSBP-1, CYTC-2, CLH1, SIG4, SEN1, AT1G76020, PRA1.A3, AMY3, PRR5, MEE62

Transcription factor gene: AT5G28770
